Fstl5
Organism: Mus musculus (translated from human by orthology)
Identifier: Q8BFR2
Protein name: Follistatin-related protein 5

Regulation collected from pathway and interaction resources:
- Ar (Androgen receptor) regulates transcription of Fstl5 [HTRIdb; PMID 20610535]
- Foxa1 (Hepatocyte nuclear factor 3-alpha) regulates transcription of Fstl5 [PAZAR, ReMap, DoRothEA confidence B; PMID 21572391]